methyl indole-3-acetate interconversion

Organism: Oryza glaberrima
Source: OglaberrimaCyc enzyme list, placed on PMN pathways by enzyme name (computationally predicted pathway/genome database)

Identifier: PWY0A-6303
Synonyms: MeIAA interconversion; Methyl IAA biosynthesis; MeIAA biosynthesis
Pathway class: Auxin Biosynthesis
Linked pathways: (indol-3-yl)acetate -> indole-3-acetate biosynthesis II
Evidence in the reference record: experimental
References: PMID 16169896, 18467465, 19369216

Summary (from the reference record of this pathway):
Indole-3-acetic acid (IAA) is an abundant form of the potent phytohormone auxin. It affects many aspects of plant growth and development and also participates in responses to biotic and abiotic stimuli [PMID 15749753, 18541211]. IAA can be conjugated to a number of small molecules, including sugars and amino acids and it can be modified with additional functional groups, including a methyl group. All of these additions, including methylation, can affect the biological activity and biochemical properties of this important hormone [PMID 15749753]. The biological relevance of methyl IAA (MeIAA) is still under investigation. The addition of a methyl group to IAA converts it from an acid to a nonpolar compound and should enable it to cross membranes more easily. [PMID 18467465]. Some experiments suggest that MeIAA is an inactive form of IAA [PMID 18467465]. On the other hand, several studies have shown that the exogenous application of MeIAA can cause auxin-like phenotypic changes in plants, and, in some cases, the phenotypes are even stronger than when IAA is applied directly [PMID 16169896, 17926040]. Therefore, if MeIAA is inactive, this suggests that plants must have adequate levels of MeIAA methylesterase activity to convert exogenously applied MeIAA to IAA. Endogenous MeIAA, like methyl salicylate [PMID 17916738], may be a transport form of the hormone that is moved from its site of production to a site of auxin activity and then transformed into active IAA by methylesterases [PMID 18467465]. MeIAA is difficult to detect in plants [PMID 16169896, 18467465], and this compound only accumulates at very low levels in Arabidopsis [PMID 18367217] however it has been observed in a number of plant species (catalogued in KNApSAcK). In addition, the phenotypic effects caused by changes the levels of IAMT or MES activity in plants argue that this pathway is important for normal plant growth and development [PMID 16169896, 18467465]. Additional work will be needed to clarify the biological role of MeIAA and to identify the taxonomic distribution of this pathway that can reversibly methylate an important regulator of plant growth, development, and environmental response. Please note: Neither MeIAA nor MeIAA methylesterase activity have been experimentally verified in Populus trichocarpa or Picea glauca even though both have active IAA methyltransferases [PMID 17499822, 19369216]. However, it seems likely that the back reaction occurs. Notably, Populus trichocarpa and other Picea species do have predicted proteins with high similarity to the MeIAA methylesterase from Arabidopsis.

Reaction steps:
1. S-adenosyl-L-methionine + (indol-3-yl)acetate => methyl (indol-3-yl)acetate + S-adenosyl-L-homocysteine (EC 2.1.1.278; RXN-9825)
   enzyme: indole-3-acetate carboxyl methyltransferase, encoded by ORGLA04G0250500, ORGLA06G0302000, ORGLA04G0249200, ORGLA04G0250200, ORGLA04G0250300, ORGLA04G0250400
   follows step 2
2. methyl (indol-3-yl)acetate + H2O => (indol-3-yl)acetate + methanol (EC 3.1.1.1; RXN0A-10711)
   enzyme: carboxylesterase, encoded by ORGLA04G0253100, ORGLA07G0226700, ORGLA07G0236700, ORGLA06G0295000, ORGLA01G0068300, ORGLA01G0068400, ORGLA01G0068600, ORGLA01G0068800, ORGLA01G0062800, ORGLA01G0062900, ORGLA01G0063000, ORGLA01G0063300, ORGLA01G0063600, ORGLA01G0063700, ORGLA01G0063800, ORGLA01G0063900, ORGLA01G0064200, ORGLA01G0030600, ORGLA01G0031400, ORGLA01G0031500, ORGLA04G0112500, ORGLA04G0085200, ORGLA12G0071700, ORGLA03G0375100, ORGLA12G0019700, ORGLA12G0019800, ORGLA11G0069400, ORGLA11G0069500, ORGLA11G0021300, ORGLA11G0021400, ORGLA10G0073700, ORGLA10G0073900, ORGLA09G0096700, ORGLA09G0099800, ORGLA09G0100100, ORGLA09G0100200, ORGLA09G0100300, ORGLA09G0100400, ORGLA09G0100500, ORGLA09G0067400, ORGLA09G0012900, ORGLA03G0104000, ORGLA03G0107600, ORGLA07G0186500, ORGLA07G0186600, ORGLA07G0186800, ORGLA07G0186900, ORGLA07G0187000, ORGLA07G0165700, ORGLA07G0138600, ORGLA07G0139400, ORGLA07G0125200, ORGLA07G0033300, ORGLA07G0033500, ORGLA07G0033600, ORGLA07G0033700, ORGLA07G0033800, ORGLA06G0235900, ORGLA02G0117400, ORGLA06G0143100, ORGLA06G0143300, ORGLA06G0112400, ORGLA02G0097000, ORGLA06G0068000, ORGLA06G0068200, ORGLA01G0347500, ORGLA05G0209300, ORGLA01G0317800, ORGLA05G0192800, ORGLA05G0192900, ORGLA01G0199800, ORGLA05G0060500, ORGLA05G0060700, ORGLA05G0060900, ORGLA01G0189000, ORGLA08G0218100, ORGLA01G0128700
   enzyme: Carboxylesterase, encoded by ORGLA07G0224000, ORGLA06G0264100, ORGLA12G0007900, ORGLA12G0008000, ORGLA08G0001100, ORGLA05G0120000, ORGLA05G0120100, ORGLA05G0120200, ORGLA05G0120300, ORGLA11G0202300, ORGLA11G0202400, ORGLA01G0159100, ORGLA01G0159200

Genes (96): ORGLA04G0250500, ORGLA06G0302000, ORGLA04G0249200, ORGLA04G0250200, ORGLA04G0250300, ORGLA04G0250400, ORGLA04G0253100, ORGLA07G0224000, ORGLA07G0226700, ORGLA07G0236700, ORGLA06G0295000, ORGLA01G0068300, ORGLA01G0068400, ORGLA01G0068600, ORGLA01G0068800, ORGLA01G0062800, ORGLA01G0062900, ORGLA01G0063000, ORGLA01G0063300, ORGLA01G0063600, ORGLA01G0063700, ORGLA01G0063800, ORGLA01G0063900, ORGLA06G0264100, ORGLA01G0064200, ORGLA01G0030600, ORGLA01G0031400, ORGLA01G0031500, ORGLA04G0112500, ORGLA04G0085200, ORGLA12G0071700, ORGLA03G0375100, ORGLA12G0019700, ORGLA12G0019800, ORGLA12G0007900, ORGLA12G0008000, ORGLA11G0069400, ORGLA11G0069500, ORGLA11G0021300, ORGLA11G0021400, ORGLA10G0073700, ORGLA10G0073900, ORGLA09G0096700, ORGLA09G0099800, ORGLA09G0100100, ORGLA09G0100200, ORGLA09G0100300, ORGLA09G0100400, ORGLA09G0100500, ORGLA09G0067400, ORGLA09G0012900, ORGLA08G0001100, ORGLA03G0104000, ORGLA03G0107600, ORGLA07G0186500, ORGLA07G0186600, ORGLA07G0186800, ORGLA07G0186900, ORGLA07G0187000, ORGLA07G0165700, ORGLA07G0138600, ORGLA07G0139400, ORGLA07G0125200, ORGLA07G0033300, ORGLA07G0033500, ORGLA07G0033600, ORGLA07G0033700, ORGLA07G0033800, ORGLA06G0235900, ORGLA02G0117400, ORGLA06G0143100, ORGLA06G0143300, ORGLA06G0112400, ORGLA02G0097000, ORGLA06G0068000, ORGLA06G0068200, ORGLA01G0347500, ORGLA05G0209300, ORGLA01G0317800, ORGLA05G0192800, ORGLA05G0192900, ORGLA05G0120000, ORGLA05G0120100, ORGLA05G0120200, ORGLA05G0120300, ORGLA01G0199800, ORGLA05G0060500, ORGLA05G0060700, ORGLA05G0060900, ORGLA11G0202300, ORGLA11G0202400, ORGLA01G0189000, ORGLA08G0218100, ORGLA01G0159100, ORGLA01G0159200, ORGLA01G0128700
